EMBL GEMs Caldicellulosiruptor saccharolyticus DSM 8903: Histidine metabolism
Organism: Caldicellulosiruptor saccharolyticus DSM 8903
10 reactions and 10 genes.
The model file names no subsystems; reactions are grouped by the subsystem or pathway that their identifiers have in BiGG, VMH, KEGG or MetaCyc, so a group may be only a fragment of its pathway.

1. Phosphoribosylpyrophosphate synthetase, EC 2.7.6.1
   ATP + Alpha-D-Ribose 5-phosphate ⇌ AMP + H+ + 5-Phospho-alpha-D-ribose 1-diphosphate  (cytosol)
   Genes: WP_011916743.1

2. ATP phosphoribosyltransferase, EC 2.4.2.17
   ATP + 5-Phospho-alpha-D-ribose 1-diphosphate → Diphosphate + 1-(5-Phosphoribosyl)-ATP  (cytosol)
   Genes: WP_011917546.1

3. Phosphoribosyl-ATP pyrophosphatase, EC 3.6.1.31
   H2O + 1-(5-Phosphoribosyl)-ATP → H+ + Diphosphate + 1-(5-Phosphoribosyl)-AMP  (cytosol)
   Genes: WP_011917539.1

4. Phosphoribosyl-AMP cyclohydrolase, EC 3.5.4.19
   H2O + 1-(5-Phosphoribosyl)-AMP → 1-(5-Phosphoribosyl)-5-[(5-phosphoribosylamino)methylideneamino]imidazole-4-carboxamide  (cytosol)
   Genes: WP_011917539.1

5. 1-(5-phosphoribosyl)-5-[(5-phosphoribosylamino)methylideneamino)imidazole-4-carboxamide isomerase, EC 5.3.1.16
   1-(5-Phosphoribosyl)-5-[(5-phosphoribosylamino)methylideneamino]imidazole-4-carboxamide ⇌ 5-[(5-phospho-1-deoxyribulos-1-ylamino)methylideneamino]-1-(5-phosphoribosyl)imidazole-4-carboxamide  (cytosol)
   Genes: WP_011917541.1

6. Imidazole-glycerol-3-phosphate synthase, EC 4.1.3.-
   L-Glutamine + 5-[(5-phospho-1-deoxyribulos-1-ylamino)methylideneamino]-1-(5-phosphoribosyl)imidazole-4-carboxamide → 5-Amino-1-(5-Phospho-D-ribosyl)imidazole-4-carboxamide + D-erythro-1-(Imidazol-4-yl)glycerol 3-phosphate + L-Glutamate + H+  (cytosol)
   Genes: WP_011917540.1 or (WP_011917540.1 and WP_011917542.1)

7. Imidazoleglycerol-phosphate dehydratase, EC 4.2.1.19
   D-erythro-1-(Imidazol-4-yl)glycerol 3-phosphate → H2O + 3-(Imidazol-4-yl)-2-oxopropyl phosphate  (cytosol)
   Genes: WP_011917543.1

8. Histidinol-phosphate transaminase, EC 2.6.1.9
   L-Glutamate + 3-(Imidazol-4-yl)-2-oxopropyl phosphate → 2-Oxoglutarate + L-Histidinol phosphate  (cytosol)
   Genes: WP_011917544.1

9. Histidinol-phosphatase, EC 3.1.3.15
   H2O + L-Histidinol phosphate → L-Histidinol + Phosphate  (cytosol)
   Genes: WP_011917543.1 or WP_011917755.1

10. Histidinol dehydrogenase, EC 1.1.1.23
   H2O + L-Histidinol + 2 NAD+ → 3 H+ + L-Histidine + 2 NADH  (cytosol)
   Genes: WP_041722856.1